Propanoate degradation in Knoellia sinensis KCTC 19936

Class: Organic acid metabolism. Proteins placed by automatic annotation (unreviewed entries).

Member: aconitate hydratase (EC 4.2.1.3). Genes: N802_14475 (A0A0A0J7U7), N802_18965 (A0A0A0J891)
  citrate = D-threo-isocitrate [RHEA:10336]
Member: 3-isopropylmalate dehydratase (EC 4.2.1.33). Genes: leuC (N802_18855, A0A0A0J507)
  (2R,3S)-3-isopropylmalate = (2S)-2-isopropylmalate [RHEA:32287]
